Organism: Stutzerimonas stutzeri ATCC 17588 = LMG 11199. Proteins placed by automatic annotation (unreviewed entries).

Sub-pathway: AMP from IMP
Step 1 of 2: adenylosuccinate synthase (EC 6.3.4.4). Genes: purA (PSTAB_3627, F8H1P1)
  IMP + L-aspartate + GTP = N(6)-(1,2-dicarboxyethyl)-AMP + GDP + phosphate + 2 H(+) [RHEA:15753]
Step 2 of 2: adenylosuccinate lyase (EC 4.3.2.2). Genes: purB (PSTAB_2191, F8H020)
  N(6)-(1,2-dicarboxyethyl)-AMP = fumarate + AMP [RHEA:16853]
  (2S)-2-[5-amino-1-(5-phospho-beta-D-ribosyl)imidazole-4-carboxamido]succinate = 5-amino-1-(5-phospho-beta-D-ribosyl)imidazole-4-carboxamide + fumarate [RHEA:23920]

Pathway: AMP biosynthesis via de novo pathway (purine metabolism) in Stutzerimonas stutzeri ATCC 17588 = LMG 11199.
